# Cell cycle organisation > cell cycle control > cyclin-dependent regulation > cyclin-dependent protein kinase complex > catalytic component CDKE

Organism: Solanum lycopersicum
Source: MapMan bin assignment (PLAZA 5.0)

Genes assigned to this bin (1):
- Solyc12g027870.1

Identifier: 13.1.1.2.5
Parent bin: Cell cycle organisation > cell cycle control > cyclin-dependent regulation > cyclin-dependent protein kinase complex
